Organism: Phocoena sinus. Proteins placed by automatic annotation (unreviewed entries).

Member: protein-synthesizing GTPase (EC 3.6.5.3). Genes: GFM1 (A0A8C9DWN0)
  GTP + H2O = GDP + phosphate + H(+) [RHEA:19669]

Pathway: polypeptide chain elongation (protein biosynthesis) in Phocoena sinus.
